Clusters of the STRING functional association network
Organism: Lechevalieria fradiae
Each line gives the genes, then the name.

SDF30724.1 (2-polyprenyl-6-methoxyphenol hydroxylase); SDF35791.1 (2-polyprenyl-6-methoxyphenol hydroxylase); SDF61418.1 (Pimeloyl-ACP methyl ester carboxylesterase); SDF77265.1 (2-polyprenyl-6-methoxyphenol hydroxylase); SDF77373.1 (2-polyprenyl-6-methoxyphenol hydroxylase); SDF96280.1 (Glycosyltransferase, MGT family); SDF96305.1 (UDP:flavonoid glycosyltransferase YjiC, YdhE family); SDG04694.1 (2-polyprenyl-6-methoxyphenol hydroxylase); SDG04725.1 (Predicted arabinose efflux permease, MFS family); SDG04747.1 (TAP-like protein); SDG24649.1 (2-polyprenyl-6-methoxyphenol hydroxylase); SDG68110.1 (2-polyprenyl-6-methoxyphenol hydroxylase); SDH23975.1 (2-polyprenyl-6-methoxyphenol hydroxylase); SDH23995.1 (Transcriptional regulator, TetR family); SDH36545.1 (2-polyprenyl-6-methoxyphenol hydroxylase); SDH47094.1 (2-polyprenyl-6-methoxyphenol hydroxylase); SDH51234.1 (2-polyprenyl-6-methoxyphenol hydroxylase) -> FAD binding domain, and UDP-glucoronosyl and UDP-glucosyl transferase
SDF30724.1 (2-polyprenyl-6-methoxyphenol hydroxylase); SDF35791.1 (2-polyprenyl-6-methoxyphenol hydroxylase); SDF61418.1 (Pimeloyl-ACP methyl ester carboxylesterase); SDF77265.1 (2-polyprenyl-6-methoxyphenol hydroxylase); SDG24649.1 (2-polyprenyl-6-methoxyphenol hydroxylase); SDG68110.1 (2-polyprenyl-6-methoxyphenol hydroxylase); SDH23975.1 (2-polyprenyl-6-methoxyphenol hydroxylase); SDH23995.1 (Transcriptional regulator, TetR family); SDH36545.1 (2-polyprenyl-6-methoxyphenol hydroxylase); SDH47094.1 (2-polyprenyl-6-methoxyphenol hydroxylase); SDH51234.1 (2-polyprenyl-6-methoxyphenol hydroxylase) -> FAD binding domain, and Tetracycline repressor TetR, C-terminal
SDF30724.1 (2-polyprenyl-6-methoxyphenol hydroxylase); SDG24649.1 (2-polyprenyl-6-methoxyphenol hydroxylase); SDH23975.1 (2-polyprenyl-6-methoxyphenol hydroxylase); SDH23995.1 (Transcriptional regulator, TetR family); SDH47094.1 (2-polyprenyl-6-methoxyphenol hydroxylase); SDH51234.1 (2-polyprenyl-6-methoxyphenol hydroxylase) -> Flavin-dependent monooxygenase TetX, and FAD-binding domain
SDF35791.1 (2-polyprenyl-6-methoxyphenol hydroxylase); SDF61418.1 (Pimeloyl-ACP methyl ester carboxylesterase); SDF77265.1 (2-polyprenyl-6-methoxyphenol hydroxylase); SDG68110.1 (2-polyprenyl-6-methoxyphenol hydroxylase); SDH36545.1 (2-polyprenyl-6-methoxyphenol hydroxylase) -> Phenazine biosynthesis, and FAD binding domain
SDF34914.1 (2-polyprenyl-6-methoxyphenol hydroxylase); SDF34933.1 (DNA-binding transcriptional regulator, MarR family); SDG25491.1 (Uncharacterized conserved protein YbjT, contains NAD(P)-binding and DU); SDG25508.1 (Ketosteroid isomerase-related protein); SDG25527.1 (Transcriptional regulator, TetR family) -> Mixed, incl. Tetracyclin repressor-like, C-terminal domain, and SnoaL-like domain
SDH31033.1 (Transcriptional regulator, TetR family); SDH30943.1 (Hypothetical protein); SDH30979.1 (Hypothetical protein); SDH31008.1 (2-polyprenyl-6-methoxyphenol hydroxylase); SDH40933.1 (Tetratricopeptide repeat-containing protein) -> Mixed, incl. Flavin-dependent monooxygenase TetX, and Regulation of cell division
SDF41101.1 (Regulator of RNase E activity RraA); SDF41904.1 (Putative cyclase); SDF41925.1 (DNA-binding transcriptional regulator, LysR family); SDF41949.1 (2-keto-4-pentenoate hydratase/2-oxohepta-3-ene-1,7-dioic acid hydratas); SDF41965.1 (2-polyprenyl-6-methoxyphenol hydroxylase); SDF41990.1 (Aminocarboxymuconate-semialdehyde decarboxylase); SDF42003.1 (Catechol-2,3-dioxygenase); SDF42024.1 (2-keto-4-pentenoate hydratase/2-oxohepta-3-ene-1,7-dioic acid hydratas); SDG36458.1 (2-keto-4-pentenoate hydratase/2-oxohepta-3-ene-1,7-dioic acid hydratas); SDH11686.1 (2-keto-4-pentenoate hydratase); SDH33046.1 (4-oxalocrotonate tautomerase) -> Mixed, incl. Fumarylacetoacetase-like, C-terminal, and Aldolase/RraA
SDF41949.1 (2-keto-4-pentenoate hydratase/2-oxohepta-3-ene-1,7-dioic acid hydratas); SDF41965.1 (2-polyprenyl-6-methoxyphenol hydroxylase); SDF41990.1 (Aminocarboxymuconate-semialdehyde decarboxylase); SDF42003.1 (Catechol-2,3-dioxygenase); SDF42024.1 (2-keto-4-pentenoate hydratase/2-oxohepta-3-ene-1,7-dioic acid hydratas) -> Fumarylacetoacetase-like, C-terminal, and 2-amino-3-carboxymuconate-6-semialdehyde decarboxylase
SDF42734.1 (Acyl transferase domain-containing protein); SDF43195.1 (Amino acid adenylation domain-containing protein); SDF43212.1 (Pyochelin synthetase); SDF46038.1 (Acyl transferase domain-containing protein); SDF46756.1 (Non-ribosomal peptide synthetase component E (peptide arylation enzyme); SDF46825.1 (2,3-dihydroxybenzoate-AMP ligase); SDF76746.1 (Acyl transferase domain-containing protein); SDG06417.1 (Surfactin synthase thioesterase subunit); SDG06443.1 (Amino acid adenylation domain-containing protein); SDG06453.1 (Amino acid adenylation domain-containing protein); SDG06471.1 (Acyl transferase domain-containing protein); SDG06495.1 (Non-ribosomal peptide synthase domain TIGR01720); SDG06528.1 (MbtH protein); SDG10869.1 (MbtH protein); SDG11097.1 (Amino acid adenylation domain-containing protein/natural product biosy); SDG25672.1 (Amino acid adenylation domain-containing protein); SDG49153.1 (Amino acid adenylation domain-containing protein); SDG49992.1 (Enediyne polyketide synthase); SDG50778.1 (Amino acid adenylation domain-containing protein); SDG50796.1 (Surfactin synthase thioesterase subunit); SDG50819.1 (Amino acid adenylation domain-containing protein); SDG50859.1 (MbtH protein); SDG51242.1 (Condensation domain-containing protein); SDG59022.1 (AMP-binding enzyme); SDG65523.1 (Medium-chain acyl-[acyl-carrier-protein] hydrolase); SDG65576.1 (HAD-superfamily phosphatase, subfamily IIIC/FkbH-like domain-containin); SDG65599.1 (Amino acid adenylation domain-containing protein); SDG83736.1 (Phosphopantetheine attachment site); SDG83768.1 (Phosphopantetheine attachment site); SDG83802.1 (trans-AT polyketide synthase, acyltransferase and oxidoreductase domai); SDG84130.1 (Pristinamycin I synthase-3 and 4); SDG84152.1 (Amino acid adenylation domain-containing protein); SDG84175.1 (Amino acid adenylation domain-containing protein); SDG84217.1 (MbtH protein); SDG84734.1 (Non-ribosomal peptide synthase domain TIGR01720/amino acid adenylation); SDG84748.1 (Non-ribosomal peptide synthase domain TIGR01720/amino acid adenylation); SDG84811.1 (MbtH protein); SDH07290.1 (MbtH protein); SDH22618.1 (Acyl-CoA synthetase (AMP-forming)/AMP-acid ligase II); SDH33436.1 (Amino acid adenylation domain-containing protein); SDH33535.1 (Amino acid adenylation domain-containing protein); SDH33564.1 (MbtH protein); SDH31163.1 (Amino acid adenylation domain-containing protein); SDH31195.1 (Amino acid adenylation domain-containing protein); SDH31274.1 (Amino acid adenylation domain-containing protein); SDH31319.1 (Amino acid adenylation domain-containing protein); SDH31346.1 (Acyl transferase domain-containing protein); SDH31725.1 (Uncharacterized conserved protein YbdZ, MbtH family); SDH32696.1 (Amino acid adenylation domain-containing protein); SDH32715.1 (Amino acid adenylation domain-containing protein/thioester reductase d); SDH46576.1 (Surfactin synthase thioesterase subunit); SDH46608.1 (Acyl transferase domain-containing protein); SDH48693.1 (Nonribosomal peptide synthetase protein BlmIV); SDH48938.1 (Phosphopantetheine attachment site); SDH49032.1 (Surfactin family lipopeptide synthetase A); SDH50735.1 (Amino acid adenylation domain-containing protein); SDH50788.1 (Phosphopantetheine attachment site); SDH56056.1 (Amino acid adenylation domain-containing protein); SDH56092.1 (Amino acid adenylation domain-containing protein) -> Polyketide synthase, phosphopantetheine-binding domain, and Siderophore metabolic process
SDG49185.1 (Carbon monoxide dehydrogenase subunit G); SDG49206.1 (Hypothetical protein); SDG49222.1 (2-polyprenyl-6-methoxyphenol hydroxylase); SDG49242.1 (Transcriptional regulator, TetR family); SDG49266.1 (Alpha/beta hydrolase fold) -> Mixed, incl. Protein of unknown function DUF6069, and Tetracycline transcriptional regulator, TetR
SDF42734.1 (Acyl transferase domain-containing protein); SDF43195.1 (Amino acid adenylation domain-containing protein); SDF43212.1 (Pyochelin synthetase); SDF46038.1 (Acyl transferase domain-containing protein); SDF46756.1 (Non-ribosomal peptide synthetase component E (peptide arylation enzyme); SDF46825.1 (2,3-dihydroxybenzoate-AMP ligase); SDF76746.1 (Acyl transferase domain-containing protein); SDG06417.1 (Surfactin synthase thioesterase subunit); SDG06443.1 (Amino acid adenylation domain-containing protein); SDG06453.1 (Amino acid adenylation domain-containing protein); SDG06471.1 (Acyl transferase domain-containing protein); SDG06495.1 (Non-ribosomal peptide synthase domain TIGR01720); SDG06528.1 (MbtH protein); SDG10869.1 (MbtH protein); SDG11097.1 (Amino acid adenylation domain-containing protein/natural product biosy); SDG25672.1 (Amino acid adenylation domain-containing protein); SDG49153.1 (Amino acid adenylation domain-containing protein); SDG49992.1 (Enediyne polyketide synthase); SDG50778.1 (Amino acid adenylation domain-containing protein); SDG50796.1 (Surfactin synthase thioesterase subunit); SDG50819.1 (Amino acid adenylation domain-containing protein); SDG50859.1 (MbtH protein); SDG51242.1 (Condensation domain-containing protein); SDG59022.1 (AMP-binding enzyme); SDG65523.1 (Medium-chain acyl-[acyl-carrier-protein] hydrolase); SDG65576.1 (HAD-superfamily phosphatase, subfamily IIIC/FkbH-like domain-containin); SDG65599.1 (Amino acid adenylation domain-containing protein); SDG83736.1 (Phosphopantetheine attachment site); SDG83768.1 (Phosphopantetheine attachment site); SDG83802.1 (trans-AT polyketide synthase, acyltransferase and oxidoreductase domai); SDG84130.1 (Pristinamycin I synthase-3 and 4); SDG84152.1 (Amino acid adenylation domain-containing protein); SDG84175.1 (Amino acid adenylation domain-containing protein); SDG84217.1 (MbtH protein); SDH07290.1 (MbtH protein); SDH22618.1 (Acyl-CoA synthetase (AMP-forming)/AMP-acid ligase II); SDH33436.1 (Amino acid adenylation domain-containing protein); SDH33535.1 (Amino acid adenylation domain-containing protein); SDH31163.1 (Amino acid adenylation domain-containing protein); SDH31195.1 (Amino acid adenylation domain-containing protein); SDH31274.1 (Amino acid adenylation domain-containing protein); SDH31319.1 (Amino acid adenylation domain-containing protein); SDH31346.1 (Acyl transferase domain-containing protein); SDH32696.1 (Amino acid adenylation domain-containing protein); SDH32715.1 (Amino acid adenylation domain-containing protein/thioester reductase d); SDH46576.1 (Surfactin synthase thioesterase subunit); SDH46608.1 (Acyl transferase domain-containing protein); SDH48693.1 (Nonribosomal peptide synthetase protein BlmIV); SDH48938.1 (Phosphopantetheine attachment site); SDH49032.1 (Surfactin family lipopeptide synthetase A); SDH50735.1 (Amino acid adenylation domain-containing protein); SDH50788.1 (Phosphopantetheine attachment site); SDH56056.1 (Amino acid adenylation domain-containing protein); SDH56092.1 (Amino acid adenylation domain-containing protein) -> Polyketide synthase, phosphopantetheine-binding domain, and Siderophore metabolic process
SDF95740.1 (Proline iminopeptidase); SDF95749.1 (Uncharacterized conserved protein, DUF305 family); SDF95780.1 (Hypothetical protein); SDF95804.1 (Chitin-binding protein); SDF95817.1 (Uncharacterized conserved protein, DUF305 family); SDF95842.1 (2-polyprenyl-6-methoxyphenol hydroxylase) -> Mixed, incl. Domain of unknown function (DUF305), and Proline iminopeptidase
SDG08638.1 (NIPSNAP protein); SDG08658.1 (SnoaL-like domain-containing protein); SDG08684.1 (Hypothetical protein); SDG08719.1 (2-polyprenyl-6-methoxyphenol hydroxylase); SDG08726.1 (DNA-binding transcriptional regulator, LysR family); SDG90579.1 (2-polyprenyl-6-methoxyphenol hydroxylase) -> Mixed, incl. NIPSNAP, and CocE/Serine esterase
SDF42734.1 (Acyl transferase domain-containing protein); SDF43195.1 (Amino acid adenylation domain-containing protein); SDF43212.1 (Pyochelin synthetase); SDF46756.1 (Non-ribosomal peptide synthetase component E (peptide arylation enzyme); SDF76746.1 (Acyl transferase domain-containing protein); SDG06417.1 (Surfactin synthase thioesterase subunit); SDG06443.1 (Amino acid adenylation domain-containing protein); SDG06453.1 (Amino acid adenylation domain-containing protein); SDG06471.1 (Acyl transferase domain-containing protein); SDG06495.1 (Non-ribosomal peptide synthase domain TIGR01720); SDG06528.1 (MbtH protein); SDG10869.1 (MbtH protein); SDG11097.1 (Amino acid adenylation domain-containing protein/natural product biosy); SDG25672.1 (Amino acid adenylation domain-containing protein); SDG49153.1 (Amino acid adenylation domain-containing protein); SDG49992.1 (Enediyne polyketide synthase); SDG50778.1 (Amino acid adenylation domain-containing protein); SDG50796.1 (Surfactin synthase thioesterase subunit); SDG50819.1 (Amino acid adenylation domain-containing protein); SDG50859.1 (MbtH protein); SDG65523.1 (Medium-chain acyl-[acyl-carrier-protein] hydrolase); SDG65599.1 (Amino acid adenylation domain-containing protein); SDG83736.1 (Phosphopantetheine attachment site); SDG83768.1 (Phosphopantetheine attachment site); SDG83802.1 (trans-AT polyketide synthase, acyltransferase and oxidoreductase domai); SDG84130.1 (Pristinamycin I synthase-3 and 4); SDG84152.1 (Amino acid adenylation domain-containing protein); SDG84175.1 (Amino acid adenylation domain-containing protein); SDG84217.1 (MbtH protein); SDH07290.1 (MbtH protein); SDH22618.1 (Acyl-CoA synthetase (AMP-forming)/AMP-acid ligase II); SDH33436.1 (Amino acid adenylation domain-containing protein); SDH33535.1 (Amino acid adenylation domain-containing protein); SDH31163.1 (Amino acid adenylation domain-containing protein); SDH31195.1 (Amino acid adenylation domain-containing protein); SDH31274.1 (Amino acid adenylation domain-containing protein); SDH31319.1 (Amino acid adenylation domain-containing protein); SDH31346.1 (Acyl transferase domain-containing protein); SDH32696.1 (Amino acid adenylation domain-containing protein); SDH32715.1 (Amino acid adenylation domain-containing protein/thioester reductase d); SDH46576.1 (Surfactin synthase thioesterase subunit); SDH46608.1 (Acyl transferase domain-containing protein); SDH48693.1 (Nonribosomal peptide synthetase protein BlmIV); SDH48938.1 (Phosphopantetheine attachment site); SDH49032.1 (Surfactin family lipopeptide synthetase A); SDH50735.1 (Amino acid adenylation domain-containing protein); SDH50788.1 (Phosphopantetheine attachment site); SDH56056.1 (Amino acid adenylation domain-containing protein); SDH56092.1 (Amino acid adenylation domain-containing protein) -> Phosphopantetheine binding, and MbtH-like protein
SDG06805.1 (Ferredoxin); SDG06818.1 (Cytochrome P450); SDG06835.1 (Transcriptional regulator, TetR family); SDG84389.1 (Ketosteroid isomerase-related protein); SDH10999.1 (Hypothetical protein); SDH11033.1 (Methyltransferase domain-containing protein); SDH36562.1 (Transcriptional regulator, TetR family); SDH36591.1 (Macrolide transport system ATP-binding/permease protein); SDH36613.1 (Cytochrome P450); SDH36646.1 (Ferredoxin) -> Mixed, incl. 3Fe-4S ferredoxin, and Tetracyclin repressor-like, C-terminal, group 31
SDG06805.1 (Ferredoxin); SDG06818.1 (Cytochrome P450); SDG06835.1 (Transcriptional regulator, TetR family); SDH10999.1 (Hypothetical protein); SDH11033.1 (Methyltransferase domain-containing protein) -> Mixed, incl. 3Fe-4S ferredoxin, and MftR, C-terminal
SDF42734.1 (Acyl transferase domain-containing protein); SDF43195.1 (Amino acid adenylation domain-containing protein); SDF43212.1 (Pyochelin synthetase); SDF46756.1 (Non-ribosomal peptide synthetase component E (peptide arylation enzyme); SDF76746.1 (Acyl transferase domain-containing protein); SDG06417.1 (Surfactin synthase thioesterase subunit); SDG06443.1 (Amino acid adenylation domain-containing protein); SDG06453.1 (Amino acid adenylation domain-containing protein); SDG06471.1 (Acyl transferase domain-containing protein); SDG06495.1 (Non-ribosomal peptide synthase domain TIGR01720); SDG10869.1 (MbtH protein); SDG11097.1 (Amino acid adenylation domain-containing protein/natural product biosy); SDG25672.1 (Amino acid adenylation domain-containing protein); SDG49153.1 (Amino acid adenylation domain-containing protein); SDG49992.1 (Enediyne polyketide synthase); SDG50778.1 (Amino acid adenylation domain-containing protein); SDG50796.1 (Surfactin synthase thioesterase subunit); SDG50819.1 (Amino acid adenylation domain-containing protein); SDG50859.1 (MbtH protein); SDG65599.1 (Amino acid adenylation domain-containing protein); SDG83736.1 (Phosphopantetheine attachment site); SDG83768.1 (Phosphopantetheine attachment site); SDG83802.1 (trans-AT polyketide synthase, acyltransferase and oxidoreductase domai); SDG84130.1 (Pristinamycin I synthase-3 and 4); SDG84175.1 (Amino acid adenylation domain-containing protein); SDH07290.1 (MbtH protein); SDH22618.1 (Acyl-CoA synthetase (AMP-forming)/AMP-acid ligase II); SDH33436.1 (Amino acid adenylation domain-containing protein); SDH33535.1 (Amino acid adenylation domain-containing protein); SDH31163.1 (Amino acid adenylation domain-containing protein); SDH31195.1 (Amino acid adenylation domain-containing protein); SDH31274.1 (Amino acid adenylation domain-containing protein); SDH31319.1 (Amino acid adenylation domain-containing protein); SDH31346.1 (Acyl transferase domain-containing protein); SDH32696.1 (Amino acid adenylation domain-containing protein); SDH32715.1 (Amino acid adenylation domain-containing protein/thioester reductase d); SDH46608.1 (Acyl transferase domain-containing protein); SDH48693.1 (Nonribosomal peptide synthetase protein BlmIV); SDH48938.1 (Phosphopantetheine attachment site); SDH49032.1 (Surfactin family lipopeptide synthetase A); SDH50735.1 (Amino acid adenylation domain-containing protein); SDH50788.1 (Phosphopantetheine attachment site); SDH56056.1 (Amino acid adenylation domain-containing protein); SDH56092.1 (Amino acid adenylation domain-containing protein) -> Phosphopantetheine binding, and Biosynthesis of siderophore group nonribosomal peptides
SDF30857.1 (Nicotinamidase-related amidase); SDF30868.1 (Transcriptional regulator GlxA family, contains an amidase domain and ); SDF30890.1 (Nicotinamidase-related amidase); SDF30912.1 (Hypothetical protein); SDF40799.1 (Nicotinamidase-related amidase); SDF40819.1 (Transcriptional regulator, TetR family); SDF40839.1 (D-3-phosphoglycerate dehydrogenase/(S)-sulfolactate dehydrogenase); SDF40859.1 (Protein of unknown function); SDF40876.1 (Protein of unknown function); SDF46061.1 (YCII-related domain-containing protein); SDF46079.1 (Probable F420-dependent oxidoreductase, Rv2161c family); SDF46131.1 (Permease of the drug/metabolite transporter (DMT) superfamily); SDF46150.1 (Maleate isomerase); SDF46169.1 (2-polyprenyl-6-methoxyphenol hydroxylase); SDF46199.1 (Allantoin racemase); SDF46265.1 (Acyl-CoA synthetase (NDP forming)); SDF46667.1 (Hypothetical protein); SDF46696.1 (Hypothetical protein); SDF46717.1 (Catechol 2,3-dioxygenase); maiA (Maleate isomerase); SDF46780.1 (Acyl dehydratase); SDF46797.1 (Transcriptional regulator, TetR family); SDF46844.1 (N-methylhydantoinase B); SDF46866.1 (N-methylhydantoinase A); SDF46914.1 (SnoaL-like domain-containing protein); SDF46960.1 (Hypothetical protein); SDF78394.1 (DNA-binding transcriptional regulator, PucR family); SDF78411.1 (Predicted arabinose efflux permease, MFS family); SDF78426.1 (Feruloyl esterase); SDF78447.1 (Hypothetical protein); SDF74464.1 (Na+/melibiose symporter); SDG04931.1 (N-methylhydantoinase A); SDG04949.1 (N-methylhydantoinase B); SDG04973.1 (Maleamate amidohydrolase); SDG05178.1 (Maleate isomerase); SDG87618.1 (NTP pyrophosphatase, house-cleaning of non-canonical NTPs); SDG87643.1 (Uncharacterized protein YxjI) -> Mixed, incl. Oxoprolinase family, and Nitrogen utilization
SDF30857.1 (Nicotinamidase-related amidase); SDF30868.1 (Transcriptional regulator GlxA family, contains an amidase domain and ); SDF30890.1 (Nicotinamidase-related amidase); SDF30912.1 (Hypothetical protein); SDF46061.1 (YCII-related domain-containing protein); SDF46079.1 (Probable F420-dependent oxidoreductase, Rv2161c family); SDF46131.1 (Permease of the drug/metabolite transporter (DMT) superfamily); SDF46150.1 (Maleate isomerase); SDF46169.1 (2-polyprenyl-6-methoxyphenol hydroxylase); SDF46199.1 (Allantoin racemase); SDF46265.1 (Acyl-CoA synthetase (NDP forming)); SDF46667.1 (Hypothetical protein); SDF46696.1 (Hypothetical protein); SDF46717.1 (Catechol 2,3-dioxygenase); maiA (Maleate isomerase); SDF46780.1 (Acyl dehydratase); SDF46797.1 (Transcriptional regulator, TetR family); SDF46844.1 (N-methylhydantoinase B); SDF46866.1 (N-methylhydantoinase A); SDG04931.1 (N-methylhydantoinase A); SDG04949.1 (N-methylhydantoinase B); SDG04973.1 (Maleamate amidohydrolase); SDG05178.1 (Maleate isomerase) -> Mixed, incl. Oxoprolinase family, and Maleate isomerase activity
SDF30857.1 (Nicotinamidase-related amidase); SDF30868.1 (Transcriptional regulator GlxA family, contains an amidase domain and ); SDF30890.1 (Nicotinamidase-related amidase); SDF30912.1 (Hypothetical protein); SDF46150.1 (Maleate isomerase); SDF46667.1 (Hypothetical protein); SDF46696.1 (Hypothetical protein); SDF46717.1 (Catechol 2,3-dioxygenase); maiA (Maleate isomerase); SDF46780.1 (Acyl dehydratase); SDF46797.1 (Transcriptional regulator, TetR family); SDF46844.1 (N-methylhydantoinase B); SDF46866.1 (N-methylhydantoinase A); SDG04931.1 (N-methylhydantoinase A); SDG04949.1 (N-methylhydantoinase B); SDG04973.1 (Maleamate amidohydrolase); SDG05178.1 (Maleate isomerase) -> Mixed, incl. Oxoprolinase family, and Maleate isomerase activity
SDF46150.1 (Maleate isomerase); maiA (Maleate isomerase); SDF46844.1 (N-methylhydantoinase B); SDF46866.1 (N-methylhydantoinase A); SDG04931.1 (N-methylhydantoinase A); SDG04949.1 (N-methylhydantoinase B); SDG04973.1 (Maleamate amidohydrolase); SDG05178.1 (Maleate isomerase) -> Oxoprolinase family, and Maleate isomerase activity
SDF42734.1 (Acyl transferase domain-containing protein); SDF43195.1 (Amino acid adenylation domain-containing protein); SDF43212.1 (Pyochelin synthetase); SDF46756.1 (Non-ribosomal peptide synthetase component E (peptide arylation enzyme); SDF76746.1 (Acyl transferase domain-containing protein); SDG06417.1 (Surfactin synthase thioesterase subunit); SDG06443.1 (Amino acid adenylation domain-containing protein); SDG06453.1 (Amino acid adenylation domain-containing protein); SDG06471.1 (Acyl transferase domain-containing protein); SDG06495.1 (Non-ribosomal peptide synthase domain TIGR01720); SDG10869.1 (MbtH protein); SDG11097.1 (Amino acid adenylation domain-containing protein/natural product biosy); SDG25672.1 (Amino acid adenylation domain-containing protein); SDG49153.1 (Amino acid adenylation domain-containing protein); SDG49992.1 (Enediyne polyketide synthase); SDG65599.1 (Amino acid adenylation domain-containing protein); SDG83736.1 (Phosphopantetheine attachment site); SDG83768.1 (Phosphopantetheine attachment site); SDG83802.1 (trans-AT polyketide synthase, acyltransferase and oxidoreductase domai); SDG84130.1 (Pristinamycin I synthase-3 and 4); SDG84175.1 (Amino acid adenylation domain-containing protein); SDH07290.1 (MbtH protein); SDH33436.1 (Amino acid adenylation domain-containing protein); SDH33535.1 (Amino acid adenylation domain-containing protein); SDH31163.1 (Amino acid adenylation domain-containing protein); SDH31195.1 (Amino acid adenylation domain-containing protein); SDH31274.1 (Amino acid adenylation domain-containing protein); SDH32696.1 (Amino acid adenylation domain-containing protein); SDH32715.1 (Amino acid adenylation domain-containing protein/thioester reductase d); SDH46608.1 (Acyl transferase domain-containing protein); SDH48693.1 (Nonribosomal peptide synthetase protein BlmIV); SDH48938.1 (Phosphopantetheine attachment site); SDH49032.1 (Surfactin family lipopeptide synthetase A); SDH50735.1 (Amino acid adenylation domain-containing protein); SDH50788.1 (Phosphopantetheine attachment site); SDH56056.1 (Amino acid adenylation domain-containing protein); SDH56092.1 (Amino acid adenylation domain-containing protein) -> Phosphopantetheine binding, and Siderophore metabolic process
